A KEGG organism pathway
Organism: Clostridium perfringens ATCC 13124 (Prokaryotes > Bacteria > Clostridia > Clostridium)
Projected from a reference pathway through KEGG orthologs, so not all of it need apply to this organism.

Reaction sequence 1
1. Cob(II)yrinate a,c diamide => Adenosyl cobyrinate a,c diamide. 2 ATP + 2 Cob(II)yrinate a,c diamide + [Reduced NADPH---hemoprotein reductase] <=> 2 Triphosphate + 2 Adenosyl cobyrinate a,c diamide + [Oxidized NADPH---hemoprotein reductase] (R12184, EC 2.5.1.17). Catalysed by cob(I)alamin adenosyltransferase: CPF_2164.
2. Adenosyl cobyrinate a,c diamide => Adenosyl cobyrinate hexaamide. Adenosyl cobyrinate a,c diamide + 4 L-Glutamine + 4 ATP + 4 H2O <=> Adenosyl cobyrinate hexaamide + 4 L-Glutamate + 4 Orthophosphate + 4 ADP (R05225, EC 6.3.5.10). Catalysed by adenosylcobyric acid synthase: cobQ (CPF_1300).
3. Adenosyl cobyrinate hexaamide => Adenosyl cobinamide. ATP + Adenosyl cobyrinate hexaamide + (R)-1-Aminopropan-2-ol <=> ADP + Orthophosphate + Adenosyl cobinamide (R07302, EC 6.3.1.10). Catalysed by adenosylcobinamide-phosphate synthase: cobB (CPF_1294).
4. Adenosyl cobinamide => Adenosyl cobinamide phosphate. Adenosyl cobinamide + ATP <=> Adenosyl cobinamide phosphate + ADP (R05221, EC 2.7.1.156). Catalysed by adenosylcobinamide kinase / adenosylcobinamide-phosphate guanylyltransferase: CPF_1290. Alternatively: Adenosyl cobinamide + GTP <=> Adenosyl cobinamide phosphate + GDP (R06558, EC 2.7.1.156). Catalysed by adenosylcobinamide kinase / adenosylcobinamide-phosphate guanylyltransferase: CPF_1290.
- Alternative to steps 3-4: Adenosyl cobyrinate hexaamide => Adenosyl cobinamide phosphate. Adenosyl cobyrinate hexaamide + D-1-Aminopropan-2-ol O-phosphate + ATP <=> Adenosyl cobinamide phosphate + ADP + Orthophosphate (R06529, EC 6.3.1.10). Catalysed by adenosylcobinamide-phosphate synthase: cobB.
5. Adenosyl cobinamide phosphate => Adenosine-GDP-cobinamide. Adenosyl cobinamide phosphate + GTP <=> Adenosine-GDP-cobinamide + Diphosphate (R05222, EC 2.7.7.62). Catalysed by adenosylcobinamide kinase / adenosylcobinamide-phosphate guanylyltransferase: CPF_1290.
6. New starting compound: Dimethylbenzimidazole => N1-(5-Phospho-alpha-D-ribosyl)-5,6-dimethylbenzimidazole. Nicotinate D-ribonucleotide + Dimethylbenzimidazole <=> Nicotinate + N1-(5-Phospho-alpha-D-ribosyl)-5,6-dimethylbenzimidazole + H+ (R04148, EC 2.4.2.21). Catalysed by nicotinate-nucleotide--dimethylbenzimidazole phosphoribosyltransferase: cobT (CPF_1289).
7. N1-(5-Phospho-alpha-D-ribosyl)-5,6-dimethylbenzimidazole => alpha-Ribazole. N1-(5-Phospho-alpha-D-ribosyl)-5,6-dimethylbenzimidazole + H2O <=> alpha-Ribazole + Orthophosphate (R04594, EC 3.1.3.73). Catalysed by alpha-ribazole phosphatase: CPF_1293.
8. Adenosine-GDP-cobinamide + alpha-Ribazole => Cobamide coenzyme. Cobamide coenzyme + GMP <=> Adenosine-GDP-cobinamide + alpha-Ribazole (R05223, EC 2.7.8.26). Catalysed by adenosylcobinamide-GDP ribazoletransferase: cobS (CPF_1291).

Reaction sequence 2 (genes listed for only part of it)
1. Uroporphyrinogen III => Precorrin 2. 2 S-Adenosyl-L-methionine + Uroporphyrinogen III <=> 2 S-Adenosyl-L-homocysteine + Precorrin 2 (R03194, EC 2.1.1.107). Catalysed by uroporphyrinogen III methyltransferase / synthase: hemD (CPF_1687).
2. Precorrin 2 => Sirohydrochlorin. Precorrin 2 + NAD+ <=> Sirohydrochlorin + NADH + H+ (R03947, EC 1.3.1.76). Catalysed by precorrin-2 dehydrogenase: CPF_1689.
3. Sirohydrochlorin => Cobalt-sirohydrochlorin. Sirohydrochlorin + Cobalt ion <=> Cobalt-sirohydrochlorin + 2 H+ (R05807, EC 4.99.1.3). Catalysed by sirohydrochlorin cobaltochelatase: cbiK (CPF_1436).
4. Cobalt-sirohydrochlorin => Cobalt-factor III. Cobalt-sirohydrochlorin + S-Adenosyl-L-methionine <=> Cobalt-factor III + S-Adenosyl-L-homocysteine (R05808, EC 2.1.1.151). Catalysed by precorrin-2/cobalt-factor-2 C20-methyltransferase: cobI (CPF_1431).
5. Cobalt-factor III => Cobalt-precorrin 4. S-Adenosyl-L-methionine + Cobalt-factor III + Reduced acceptor <=> S-Adenosyl-L-homocysteine + Cobalt-precorrin 4 + Acceptor (R11580, EC 2.1.1.272). Catalysed by precorrin-3B C17-methyltransferase / cobalt-factor III methyltransferase: cobJ (CPF_1428).
6. Cobalt-precorrin 4 => Cobalt-precorrin 5A. Cobalt-precorrin 4 + S-Adenosyl-L-methionine <=> Cobalt-precorrin 5A + S-Adenosyl-L-homocysteine (R05810, EC 2.1.1.271). Catalysed by precorrin-4/cobalt-precorrin-4 C11-methyltransferase: cobM (CPF_1430).
7. Cobalt-precorrin 5A => Cobalt-precorrin 5B. Cobalt-precorrin 5A + H2O <=> Cobalt-precorrin 5B + Acetaldehyde (R07772, EC 3.7.1.12). Catalysed by cobalt-precorrin 5A hydrolase: cbiG (CPF_1429).
8. Cobalt-precorrin 5B => Cobalt-precorrin 6. Cobalt-precorrin 5B + S-Adenosyl-L-methionine <=> Cobalt-precorrin 6 + S-Adenosyl-L-homocysteine (R07773, EC 2.1.1.195). Catalysed by cobalt-precorrin-5B (C1)-methyltransferase: cbiD (CPF_1434).
9. Cobalt-precorrin 6 => Cobalt-dihydro-precorrin 6. Cobalt-precorrin 6 + NADH + H+ <=> Cobalt-dihydro-precorrin 6 + NAD+ (R05812, EC 1.3.1.106). Catalysed by precorrin-6A/cobalt-precorrin-6A reductase: cobK (CPF_1427).
10. Cobalt-dihydro-precorrin 6 => Cobalt-precorrin 7. Cobalt-dihydro-precorrin 6 + S-Adenosyl-L-methionine <=> Cobalt-precorrin 7 + S-Adenosyl-L-homocysteine + CO2 (R07774, EC 2.1.1.196). Catalysed by cobalt-precorrin-6B (C15)-methyltransferase: cbiT (CPF_1432).
11. Cobalt-precorrin 7 => Cobalt-precorrin 8. Cobalt-precorrin 7 + S-Adenosyl-L-methionine <=> Cobalt-precorrin 8 + S-Adenosyl-L-homocysteine (R07775, EC 2.1.1.289). Catalysed by cobalt-precorrin-7 (C5)-methyltransferase: cbiE (CPF_1433).
12. Cobalt-precorrin 8 <=> Cobyrinate (R05814, EC 5.4.99.60). Catalysed by precorrin-8X/cobalt-precorrin-8 methylmutase: cobH (CPF_1435).
13. Cobyrinate => Cob(II)yrinate a,c diamide. Reaction R05815. No gene is listed for this step.

Reaction sequence 3 (genes listed for only part of it)
1. L-Glutamyl-tRNA(Glu) => (S)-4-Amino-5-oxopentanoate. L-Glutamyl-tRNA(Glu) + NADPH + H+ <=> (S)-4-Amino-5-oxopentanoate + tRNA(Glu) + NADP+ (R04109, EC 1.2.1.70). Catalysed by glutamyl-tRNA reductase: hemA (CPF_1690).
2. (S)-4-Amino-5-oxopentanoate => 5-Aminolevulinate. 5-Aminolevulinate <=> (S)-4-Amino-5-oxopentanoate (R02272, EC 5.4.3.8). Catalysed by glutamate-1-semialdehyde 2,1-aminomutase: hemL (CPF_1685).
3. 5-Aminolevulinate => Porphobilinogen. 2 5-Aminolevulinate <=> Porphobilinogen + 2 H2O (R00036, EC 4.2.1.24). Catalysed by porphobilinogen synthase: hemB (CPF_1686).
4. Porphobilinogen => Hydroxymethylbilane. 4 Porphobilinogen + H2O <=> Hydroxymethylbilane + 4 Ammonia (R00084, EC 2.5.1.61). Catalysed by hydroxymethylbilane synthase: hemC (CPF_1688).
5. Hydroxymethylbilane => Uroporphyrinogen III. Hydroxymethylbilane <=> Uroporphyrinogen III + H2O (R03165, EC 4.2.1.75). Catalysed by uroporphyrinogen III methyltransferase / synthase: hemD.
6. Uroporphyrinogen III => Precorrin 2. Reaction R03194 (hemD), as in step 1 of reaction sequence 2.
7. Precorrin 2 => Sirohydrochlorin. Reaction R03947 (CPF_1689), as in step 2 of reaction sequence 2.
8. Sirohydrochlorin => Siroheme. Reaction R02864. No gene is listed for this step.

Reaction sequence 4 (genes listed for only part of it)
1. Uroporphyrinogen III => Precorrin 2. Reaction R03194 (hemD), as in step 1 of reaction sequence 2.
2. Precorrin 2 => Precorrin 3A. S-Adenosyl-L-methionine + Precorrin 2 <=> S-Adenosyl-L-homocysteine + Precorrin 3A + H+ (R03948, EC 2.1.1.130). Catalysed by precorrin-2/cobalt-factor-2 C20-methyltransferase: cobI.
3. Precorrin 3A => Precorrin 3B. Reaction R05217. No gene is listed for this step.
4. Precorrin 3B => Precorrin 4. S-Adenosyl-L-methionine + Precorrin 3B <=> S-Adenosyl-L-homocysteine + Precorrin 4 (R05180, EC 2.1.1.131). Catalysed by precorrin-3B C17-methyltransferase / cobalt-factor III methyltransferase: cobJ.
5. Precorrin 4 => Precorrin 5. S-Adenosyl-L-methionine + Precorrin 4 <=> S-Adenosyl-L-homocysteine + Precorrin 5 (R05181, EC 2.1.1.133). Catalysed by precorrin-4/cobalt-precorrin-4 C11-methyltransferase: cobM.
6. Precorrin 5 => Precorrin 6X. Reaction R05219. No gene is listed for this step.
7. Precorrin 6X => Precorrin 6Y. Precorrin 6Y + NADP+ <=> Precorrin 6X + NADPH + H+ (R05150, EC 1.3.1.54). Catalysed by precorrin-6A/cobalt-precorrin-6A reductase: cobK.
8. Precorrin 6Y => Precorrin 8X. Reaction R05149. No gene is listed for this step.
9. Precorrin 8X <=> Hydrogenobyrinate (R05177, EC 5.4.99.61). Catalysed by precorrin-8X/cobalt-precorrin-8 methylmutase: cobH.
10. Hydrogenobyrinate => Hydrogenobyrinate a,c diamide. Reaction R05224. No gene is listed for this step.
11. Hydrogenobyrinate a,c diamide => Cob(II)yrinate a,c diamide. Reaction R05227. No gene is listed for this step.

Further reactions
- L-Glutamate => L-Glutamyl-tRNA(Glu). tRNA(Glu) + L-Glutamate + ATP <=> L-Glutamyl-tRNA(Glu) + Diphosphate + AMP (R05578, EC 6.1.1.17). Catalysed by glutamyl-tRNA synthetase: gltX (CPF_1255).
- Cob(I)yrinate a,c diamide => Adenosyl cobyrinate a,c diamide. Cob(I)yrinate a,c diamide + ATP <=> Adenosyl cobyrinate a,c diamide + Triphosphate (R05220, EC 2.5.1.17). Catalysed by cob(I)alamin adenosyltransferase: CPF_2164.
- Heme => Biliverdin + Fe2+. Heme + 6 Reduced ferredoxin + 3 Oxygen + 6 H+ <=> Biliverdin + Fe2+ + CO + 6 Oxidized ferredoxin + 3 H2O (R11579, EC 1.14.15.20). Catalysed by heme oxygenase (biliverdin-producing, ferredoxin): CPF_0205.
- Cob(I)alamin => Cobamide coenzyme. ATP + Cob(I)alamin <=> Triphosphate + Cobamide coenzyme (R01492, EC 2.5.1.154, 2.5.1.17). Catalysed by ethanolamine utilization cobalamin adenosyltransferase: eutT (CPF_0897); cob(I)alamin adenosyltransferase: CPF_2164.
- L-Threonine O-3-phosphate => D-1-Aminopropan-2-ol O-phosphate. L-Threonine O-3-phosphate <=> D-1-Aminopropan-2-ol O-phosphate + CO2 (R06530, EC 4.1.1.81). Catalysed by threonine-phosphate decarboxylase: CPF_1295, CPF_1623.
- Cobinamide => Adenosyl cobinamide. ATP + Cobinamide <=> Triphosphate + Adenosyl cobinamide (R07268, EC 2.5.1.17). Catalysed by cob(I)alamin adenosyltransferase: CPF_2164.

Name of this pathway: Porphyrin metabolism - Clostridium perfringens ATCC 13124
KEGG pathway cpf00860
Class: Metabolism > Metabolism of cofactors and vitamins

Modules complete in this genome
- Cobalamin biosynthesis, cobyrinate a,c-diamide => cobalamin (M00122)
